Steroid degradation - Bradyrhizobium canariense
KEGG pathway bcan00984
Organism: Bradyrhizobium canariense (Prokaryotes > Bacteria > Alphaproteobacteria > Bradyrhizobium)
Genes are placed on KEGG's reference pathway by orthology. The organism may not use every step.
Class: Metabolism > Xenobiotics biodegradation and metabolism

## Reactions
  3-Hydroxy-9,10-secoandrosta-1,3,5(10)-triene-9,17-dione => 3,4-Dihydroxy-9,10-secoandrosta-1,3,5(10)-triene-9,17-dione. 3-Hydroxy-9,10-secoandrosta-1,3,5(10)-triene-9,17-dione + Reduced FMN + Oxygen <=> 3,4-Dihydroxy-9,10-secoandrosta-1,3,5(10)-triene-9,17-dione + FMN + H2O (R09819, EC 1.14.14.12). Catalysed by 3-hydroxy-9,10-secoandrosta-1,3,5(10)-triene-9,17-dione monooxygenase: BcanWSM471_26980.
  3-[(3aS,4S,5R,7aS)-5-Hydroxy-7a-methyl-1-oxooctahydro-1H-inden-4-yl]-3-oxopropanoyl-CoA => Acetyl-CoA + (3aS,4S,5R,7aS)-5-Hydroxy-7a-methyl-1-oxooctahydro-1H-indene-4-carboxyl-CoA. 3-[(3aS,4S,5R,7aS)-5-Hydroxy-7a-methyl-1-oxooctahydro-1H-inden-4-yl]-3-oxopropanoyl-CoA + CoA <=> (3aS,4S,5R,7aS)-5-Hydroxy-7a-methyl-1-oxooctahydro-1H-indene-4-carboxyl-CoA + Acetyl-CoA (R13479, EC 2.3.1.16). Catalysed by acetyl-CoA acyltransferase: BcanWSM471_05835, BcanWSM471_08270, BcanWSM471_32425, BcanWSM471_33900.
  9-Carboxy-6-methyl-3,7-dioxononanoyl-CoA => Acetyl-CoA + 7-Carboxy-4-methyl-5-oxoheptanoyl-CoA. 9-Carboxy-6-methyl-3,7-dioxononanoyl-CoA + CoA <=> 7-Carboxy-4-methyl-5-oxoheptanoyl-CoA + Acetyl-CoA (R13483, EC 2.3.1.16). Catalysed by acetyl-CoA acyltransferase: BcanWSM471_05835, BcanWSM471_08270, BcanWSM471_32425, BcanWSM471_33900.
  (2E)-7-Carboxy-4-methyl-5-oxohept-2-enoyl-CoA => 7-Carboxy-3-hydroxy-4-methyl-5-oxoheptanoyl-CoA. (2E)-7-Carboxy-4-methyl-5-oxohept-2-enoyl-CoA + H2O <=> 7-Carboxy-3-hydroxy-4-methyl-5-oxoheptanoyl-CoA (R13485, EC 4.2.1.-). Catalysed by enoyl-CoA hydratase: BcanWSM471_31930.
  (25R)-3-Oxocholest-4-en-26-oyl-CoA <=> (25S)-3-Oxocholest-4-en-26-oyl-CoA (R13462, EC 5.1.99.4). Catalysed by alpha-methylacyl-CoA racemase: BcanWSM471_02545.
  3,24-Dioxocholest-4-en-26-oyl-CoA => Propanoyl-CoA + 3-Oxochol-4-en-24-oyl-CoA. 3,24-Dioxocholest-4-en-26-oyl-CoA + CoA <=> 3-Oxochol-4-en-24-oyl-CoA + Propanoyl-CoA (R13467, EC 2.3.1.16). Catalysed by acetyl-CoA acyltransferase: BcanWSM471_05835, BcanWSM471_08270, BcanWSM471_32425, BcanWSM471_33900.
  3,22-Dioxochol-4-en-24-oyl-CoA => Acetyl-CoA + 3-Oxopregnene-20-carboxyl-CoA. 3,22-Dioxochol-4-en-24-oyl-CoA + CoA <=> 3-Oxopregnene-20-carboxyl-CoA + Acetyl-CoA (R13471, EC 2.3.1.16). Catalysed by acetyl-CoA acyltransferase: BcanWSM471_05835, BcanWSM471_08270, BcanWSM471_32425, BcanWSM471_33900.
